Transport, Outer Membrane Porin in Flavobacterium haoranii DSM 22807
Subsystem of EMBL GEMs Flavobacterium haoranii DSM 22807, a genome-scale metabolic model of Flavobacterium haoranii DSM 22807. It holds 56 reactions and 3 genes.
The model file names no subsystems; reactions are grouped by the subsystem or pathway that their identifiers have in BiGG, VMH, KEGG or MetaCyc, so a group may be only a fragment of its pathway.

- L-alanine-D-glutamate-meso-2,6-diaminoheptanedioate [extracellular space] ⇌ L-alanine-D-glutamate-meso-2,6-diaminoheptanedioate [periplasm]. LalaDgluMdap (tripeptide) transport via diffusion (extracellular to periplasm), no gene assigned.
- Acetate [extracellular space] ⇌ Acetate [periplasm]. Acetate transport via diffusion (extracellular to periplasm), encoded by WP_072781696.1 or WP_084656944.1.
- D-Alanyl-D-alanine [extracellular space] ⇌ D-Alanyl-D-alanine [periplasm]. D-alanyl-D-alanine (DalaDala) transport via diffusion (extracellular to periplasm), no gene assigned.
- N-Acetyl-D-glucosamine(anhydrous)N-Acetylmuramic acid [extracellular space] ⇌ N-Acetyl-D-glucosamine(anhydrous)N-Acetylmuramic acid [periplasm]. GlcNAc-anhMurNAc transport via diffusion (extracellular to periplasm), no gene assigned.
- L-Asparagine [extracellular space] ⇌ L-Asparagine [periplasm]. L-asparagine transport via diffusion (extracellular to periplasm), no gene assigned.
- Arsenite [extracellular space] ⇌ Arsenite [periplasm]. Arsenite transport via diffusion (extracellular to periplasm), no gene assigned.
- Butyrate (n-C4:0) [extracellular space] ⇌ Butyrate (n-C4:0) [periplasm]. Butyrate transport via diffusion (extracellular to periplasm), encoded by WP_072781696.1 or WP_084656944.1.
- Calcium [extracellular space] ⇌ Calcium [periplasm]. Calcium (Ca+2) transport via diffusion (extracellular to periplasm) (EC 3.6.3.8), encoded by WP_072781696.1 or WP_084656944.1.
- Cadmium [extracellular space] ⇌ Cadmium [periplasm]. Cadmium (Cd+2) transport via diffusion (extracellular to periplasm), encoded by WP_072781696.1 or WP_084656944.1.
- Chloride [extracellular space] ⇌ Chloride [periplasm]. Chloride (Cl-1) transport via diffusion (extracellular to periplasm), encoded by WP_072781696.1 or WP_084656944.1.
- CO2 [extracellular space] ⇌ CO2 [periplasm]. CO2 transport via diffusion (extracellular to periplasm), encoded by WP_072781696.1 or WP_084656944.1.
- Co2+ [extracellular space] ⇌ Co2+ [periplasm]. Cobalt (Co+2) transport via diffusion (extracellular to periplasm), encoded by WP_072781696.1 or WP_084656944.1.
- Cu2+ [extracellular space] ⇌ Cu2+ [periplasm]. Copper (Cu+2) transport via diffusion (extracellular to periplasm), encoded by WP_072781696.1 or WP_084656944.1.
- Cu+ [extracellular space] ⇌ Cu+ [periplasm]. Copper (Cu+1) transport via diffusion (extracellular to periplasm), encoded by WP_072781696.1 or WP_084656944.1.
- D-Alanine [extracellular space] ⇌ D-Alanine [periplasm]. D-Alanine transport via diffusion (extracellular to periplasm), no gene assigned.
- Decanoate (n-C10:0) [extracellular space] ⇌ Decanoate (n-C10:0) [periplasm]. Decanoate transport via diffusion (extracellular to periplasm), no gene assigned.
- Ethanol [extracellular space] ⇌ Ethanol [periplasm]. Ethanol transport via diffusion (extracellular to periplasm), encoded by WP_072781696.1 or WP_084656944.1.
- Fe2+ [extracellular space] ⇌ Fe2+ [periplasm]. Iron (II) transport via diffusion (extracellular to periplasm), encoded by WP_072781696.1 or WP_084656944.1.
- Fe3+ [extracellular space] ⇌ Fe3+ [periplasm]. Iron (III) transport via diffusion (extracellular to periplasm), encoded by WP_072781696.1 or WP_084656944.1.
- Formate [extracellular space] ⇌ Formate [periplasm]. Formate transport via diffusion (extracellular to periplasm), encoded by WP_072781696.1 or WP_084656944.1.
- Sn-Glycero-3-phosphoethanolamine [extracellular space] ⇌ Sn-Glycero-3-phosphoethanolamine [periplasm]. Glycero-3-phosphoethanolamine transport via diffusion (extracellular to periplasm), no gene assigned.
- Glycerophosphoglycerol [extracellular space] ⇌ Glycerophosphoglycerol [periplasm]. Glycerophoglycerol transport via diffusion (extracellular to periplasm), no gene assigned.
- D-Glucuronate [extracellular space] ⇌ D-Glucuronate [periplasm]. D-glucuronat transport via diffusion (extracellular to periplasm), encoded by WP_072781696.1 or WP_084656944.1.
- L-Glutamine [extracellular space] ⇌ L-Glutamine [periplasm]. L-glutamine transport via diffusion (extracellular to periplasm), no gene assigned.
- Glycerol [extracellular space] ⇌ Glycerol [periplasm]. Glycerol transport via diffusion (extracellular to periplasm), encoded by WP_072781696.1 or WP_084656944.1.
- H2O [extracellular space] ⇌ H2O [periplasm]. H2O transport via diffusion (extracellular to periplasm), encoded by WP_072781696.1 or WP_072781849.1 or WP_084656944.1 (can also be spontaneous).
- Hydrogen sulfide [extracellular space] ⇌ Hydrogen sulfide [periplasm]. H2s transport via diffusion (extracellular to periplasm), no gene assigned.
- H2 [extracellular space] ⇌ H2 [periplasm]. Hydrogen transport via diffusion (extracellular to periplasm), encoded by WP_072781696.1 or WP_084656944.1.
- H+ [extracellular space] ⇌ H+ [periplasm]. Proton transport via diffusion (extracellular to periplasm), encoded by WP_072781696.1 or WP_084656944.1.
- Hexanoate (n-C6:0) [extracellular space] ⇌ Hexanoate (n-C6:0) [periplasm]. Hexanoate transport via diffusion (extracellular to periplasm), no gene assigned.
- Hypoxanthine [extracellular space] ⇌ Hypoxanthine [periplasm]. Hypoxanthine transport via diffusion (extracellular to periplasm), encoded by WP_072781696.1 or WP_084656944.1.
- L-Isoleucine [extracellular space] ⇌ L-Isoleucine [periplasm]. L-isoleucine transport via diffusion (extracellular to periplasm), encoded by WP_072781696.1 or WP_084656944.1.
- Potassium [extracellular space] ⇌ Potassium [periplasm]. Potassium transport via diffusion (extracellular to periplasm), encoded by WP_072781696.1 or WP_084656944.1.
- L-alanine-L-glutamate [extracellular space] ⇌ L-alanine-L-glutamate [periplasm]. L-alanyl-L-glutamate transport via diffusion (extracellular to periplasm), no gene assigned.
- Lactose [extracellular space] ⇌ Lactose [periplasm]. Lactose transport via diffusion (extracellular to periplasm), no gene assigned.
- L-Leucine [extracellular space] ⇌ L-Leucine [periplasm]. L-leucine transport via diffusion (extracellular to periplasm), encoded by WP_072781696.1 or WP_084656944.1.
- Methanol [extracellular space] ⇌ Methanol [periplasm]. Methanol transport via diffusion (extracellular to periplasm), encoded by WP_072781696.1 or WP_084656944.1.
- Magnesium [extracellular space] ⇌ Magnesium [periplasm]. Magnesium (Mg+2) transport via diffusion (extracellular to periplasm), encoded by WP_072781696.1 or WP_084656944.1.
- Mn2+ [extracellular space] ⇌ Mn2+ [periplasm]. Manganese (Mn+2) transport via diffusion (extracellular to periplasm), encoded by WP_072781696.1 or WP_084656944.1.
- Sodium [extracellular space] ⇌ Sodium [periplasm]. Sodium transport via diffusion (extracellular to periplasm), encoded by WP_072781696.1 or WP_084656944.1.
- Ammonium [extracellular space] ⇌ Ammonium [periplasm]. Ammonia transport via diffusion (extracellular to periplasm), encoded by WP_072781696.1 or WP_084656944.1 (can also be spontaneous).
- Nickel [extracellular space] ⇌ Nickel [periplasm]. Nickel transport via diffusion (extracellular to periplasm), encoded by WP_072781696.1 or WP_084656944.1.
- Nitrite [extracellular space] ⇌ Nitrite [periplasm]. Nitrite transport via diffusion (extracellular to periplasm), encoded by WP_072781696.1 or WP_084656944.1.
- Nitrate [extracellular space] ⇌ Nitrate [periplasm]. Nitrate transport via diffusion (extracellular to periplasm), encoded by WP_072781696.1 or WP_084656944.1.
- Octanoate (n-C8:0) [extracellular space] ⇌ Octanoate (n-C8:0) [periplasm]. Octanoate transport via diffusion (extracellular to periplasm), no gene assigned.
- Phosphate [extracellular space] ⇌ Phosphate [periplasm]. Phosphate transport via diffusion (extracellular to periplasm), encoded by WP_072781696.1 or WP_084656944.1.
- Propionate (n-C3:0) [extracellular space] ⇌ Propionate (n-C3:0) [periplasm]. Propionate transport via diffusion, encoded by WP_072781696.1 or WP_084656944.1.
- L-Prolinylglycine [extracellular space] ⇌ L-Prolinylglycine [periplasm]. L-Prolinylglycine transport via diffusion (extracellular to periplasm), no gene assigned.
- Pyruvate [extracellular space] ⇌ Pyruvate [periplasm]. Pyruvate transport via diffusion (extracellular to periplasm), encoded by WP_072781696.1 or WP_084656944.1.
- Salmochelin-SX [extracellular space] ⇌ Salmochelin-SX [periplasm]. Salmochelin SX via diffusion extracellular to periplasm, no gene assigned.
- Sulfite [extracellular space] ⇌ Sulfite [periplasm]. Sulfite transport via diffusion (extracellular to periplasm), encoded by WP_072781696.1 or WP_084656944.1.
- Sulfate [extracellular space] ⇌ Sulfate [periplasm]. Sulfate transport via diffusion (extracellular to periplasm), encoded by WP_072781696.1 or WP_084656944.1.
- D-tartrate [extracellular space] ⇌ D-tartrate [periplasm]. D-tartrate transport via diffusion (extracellular to periplasm), no gene assigned.
- Taurine [extracellular space] ⇌ Taurine [periplasm]. Taurine transport via diffusion (extracellular to periplasm), encoded by WP_072781696.1 or WP_084656944.1.
- L-Valine [extracellular space] ⇌ L-Valine [periplasm]. L-valine transport via diffusion (extracellular to periplasm), encoded by WP_072781696.1 or WP_084656944.1.
- Zinc [extracellular space] ⇌ Zinc [periplasm]. Zinc (Zn+2) transport via diffusion (extracellular to periplasm), encoded by WP_072781696.1 or WP_084656944.1.